MapMan bin: Protein homeostasis > ubiquitin-proteasome system > N-degron pathways > Pro/N-degron pathway > GID ubiquitination complex
Species: Micromonas commoda
Database: MapMan bin assignment (PLAZA 5.0)
Identifier: 19.2.1.3.1
Parent bin: Protein homeostasis > ubiquitin-proteasome system > N-degron pathways > Pro/N-degron pathway
Child terms with annotated genes: Protein homeostasis > ubiquitin-proteasome system > N-degron pathways > Pro/N-degron pathway > GID ubiquitination complex > component RanBPM/GID1 (1); Protein homeostasis > ubiquitin-proteasome system > N-degron pathways > Pro/N-degron pathway > GID ubiquitination complex > deubiquitinase component (GID6/UBP14) (1); Protein homeostasis > ubiquitin-proteasome system > N-degron pathways > Pro/N-degron pathway > GID ubiquitination complex > component GID7 (1)

Protein homeostasis > ubiquitin-proteasome system > N-degron pathways > Pro/N-degron pathway > GID ubiquitination complex > component RanBPM/GID1 (1):
MCO01G564

Protein homeostasis > ubiquitin-proteasome system > N-degron pathways > Pro/N-degron pathway > GID ubiquitination complex > deubiquitinase component (GID6/UBP14) (1):
MCO15G328

Protein homeostasis > ubiquitin-proteasome system > N-degron pathways > Pro/N-degron pathway > GID ubiquitination complex > component GID7 (1):
- MCO15G705
